Inositol phosphate metabolism in Escherichia coli ERR2221398
Subsystem of AGORA2 Escherichia coli ERR2221398, a genome-scale metabolic model of Escherichia coli ERR2221398, version 2.01. It holds 3 reactions and 1 gene.

1. Myo-Inositol 1-Phosphatase, EC 3.1.3.25
   Water + 1D-myo-inositol 1-phosphate(2-) → myo-inositol + hydrogenphosphate  (cytosol)
   Genes: ERR2221398.contigs.RAST.CDS.4440

2. Myo-Inositol 3-Phosphatase, EC 3.1.3.25
   Water + 1D-myo-inositol 3-phosphate(2-) → myo-inositol + hydrogenphosphate  (cytosol)
   Genes: ERR2221398.contigs.RAST.CDS.4440

3. Myo-Inositol 4-Phosphatase, EC 3.1.3.25
   Water + 1D-myo-inositol 4-phosphate(2-) → myo-inositol + hydrogenphosphate  (cytosol)
   Genes: ERR2221398.contigs.RAST.CDS.4440